D-alanine biosynthesis in Sanguibacteroides justesenii

Class: Amino-acid biosynthesis. Proteins placed by automatic annotation (unreviewed entries).

Sub-pathway: D-alanine from L-alanine
Step 1 of 1: alanine racemase (EC 5.1.1.1). Genes: BA92_07395 (A0A0C3NFF9)
  L-alanine = D-alanine [RHEA:20249]
